One subsystem of 2025884.3 (emmamglass/ProbioticsAndWomensHealth), a genome-scale metabolic model of Aggregatibacter kilianii: 17 reactions and 17 genes.
The model file names no subsystems; reactions are grouped by the subsystem or pathway that their identifiers have in BiGG, VMH, KEGG or MetaCyc, so a group may be only a fragment of its pathway.
Gene identifiers with a prefix, such as aaz:ADJ80_01705, appear to be sequence matches in KEGG and can belong to other species.

- H2O + NAD → AMP + 2 H+ + Nicotinamide ribonucleotide in the cytosol. NAD diphosphatase (EC 3.6.1.22, 3.6.1.9), encoded by aaz:ADJ80_01705 or aap:NT05HA_1811.
- Nicotinamide ribonucleotide + H2O ⇌ N-Ribosylnicotinamide + Phosphate in the cytosol. Nicotinamide ribonucleotide phosphohydrolase (EC 3.1.3.5), encoded by aaz:ADJ80_05585 or aaz:ADJ80_03025 or bana:BARAN1_0251 or aap:NT05HA_1954.
- ATP + N-Ribosylnicotinamide ⇌ ADP + H+ + Nicotinamide ribonucleotide in the cytosol. ATP:N-ribosylnicotinamide 5'-phosphotransferase (EC 2.7.1.22), encoded by aaz:ADJ80_01515.
- ATP + Nicotinamide ribonucleotide ⇌ NAD + PPi in the cytosol. Atp:Nicotinamide-Nucleotide Adenylyltransferase, Nucleus (EC 2.7.7.1, 2.7.7.18), encoded by aaz:ADJ80_01515 or gdj:Gdia_1083.
- Phosphate + N-Ribosylnicotinamide ⇌ H+ + Nicotinamide + Ribose 1-phosphate in the cytosol. N-Ribosylnicotinamide:orthophosphate ribosyltransferase (EC 2.4.2.1), encoded by aaz:ADJ80_01160.
- Nicotinamide + PRPP → PPi + Nicotinamide ribonucleotide in the cytosol. Nicotinamide-D-Ribonucleotide:Diphosphate Phospho-Alpha-D-Ribosyltransferase (EC 2.4.2.12), encoded by aap:NT05HA_0145.
- Nicotinate D-ribonucleoside + Phosphate ⇌ H+ + Niacin + Ribose 1-phosphate in the cytosol. Nicotinate D-ribonucleoside:orthophosphate ribosyltransferase (EC 2.4.2.1), encoded by aaz:ADJ80_01160.
- Nicotinate ribonucleotide + PPi ⇌ Niacin + PRPP in the cytosol. Nicotinate Phosphoribosyltransferase (EC 2.4.2.11), encoded by aaxa:NCTC10138_01451.
- NAD + NADPH ⇌ NADH + NADP in the cytosol. Nad(P)(+) Transhydrogenase (B-Specific) (EC 1.6.1.1, 1.6.1.2, 1.6.1.3), encoded by aap:NT05HA_0972 or aaz:ADJ80_08910.
- ATP + NAD ⇌ NADP + ADP + H+ in the cytosol. Rxnbwi-19.X (EC 2.7.1.23), encoded by aap:NT05HA_1272.
- NADP + L-Aspartate ⇌ NADPH + H+ + Iminoaspartate in the cytosol. L-aspartate:NADP+ oxidoreductase (deaminating) (EC 1.4.1.21), encoded by ldn:H9L06_04415.
- Iminoaspartate + Glycerone-phosphate → Quinolinate + 2 H2O + Phosphate + H+ in the cytosol. Quinolinate Synthase (EC 2.5.1.72), encoded by saga:M5M_19155.
- NAD + L-Aspartate ⇌ NADH + H+ + Iminoaspartate in the cytosol. L-aspartate:NAD+ oxidoreductase (deaminating) (EC 1.4.1.21), encoded by ldn:H9L06_04415.
- H2O + Nicotinate ribonucleotide → Nicotinate D-ribonucleoside + Phosphate in the cytosol. Nicotinate D-ribonucleotide phosphohydrolase (EC 3.1.3.5), encoded by aaz:ADJ80_05585 or aaz:ADJ80_03025 or bana:BARAN1_0251 or aap:NT05HA_1954.
- Deamido-NAD + H2O ⇌ AMP + 2 H+ + Nicotinate ribonucleotide in the cytosol. Deamino-NAD+ nucleotidohydrolase (EC 3.6.1.22, 3.6.1.9), encoded by aaz:ADJ80_01705 or aap:NT05HA_1811.
- ATP + Nicotinate ribonucleotide → PPi + Deamido-NAD in the cytosol. Atp:Nicotinamide-Nucleotide Adenylyltransferase, Nucleus (EC 2.7.7.1, 2.7.7.18), encoded by aaz:ADJ80_01515 or gdj:Gdia_1083.
- H2O + ATP + L-Glutamine + Deamido-NAD → NAD + PPi + AMP + L-Glutamate + 2 H+ in the cytosol. Nad(+) Synthase (Glutamine-Hydrolysing) (EC 6.3.5.1), encoded by lhk:LHK_01269.

Subsystem: Nicotinate and nicotinamide metabolism